Adenosylcobalamin biosynthesis in Winogradskyella thalassocola

Class: Cofactor biosynthesis. Proteins placed by automatic annotation (unreviewed entries).

Sub-pathway: adenosylcobalamin from cob(II)yrinate a,c-diamide
Step 2 of 7: corrinoid adenosyltransferase (EC 2.5.1.17). Genes: SAMN04489796_1059 (A0A1G8FVX2)
  2 cob(II)alamin + reduced [electron-transfer flavoprotein] + 2 ATP = 2 adenosylcob(III)alamin + 2 triphosphate + oxidized [electron-transfer flavoprotein] + 3 H(+) [RHEA:28671]
  2 cob(II)yrinate a,c diamide + reduced [electron-transfer flavoprotein] + 2 ATP = 2 adenosylcob(III)yrinate a,c-diamide + 2 triphosphate + oxidized [electron-transfer flavoprotein] + 3 H(+) [RHEA:11528]
